A KEGG organism pathway
Organism: Phytophthora infestans (Eukaryotes > Protists > Stramenopiles > Oomycetes)
Genes are placed on KEGG's reference pathway by orthology. The organism may not use every step.

Reactions:
  O-1-Alk-1-enyl-2-acyl-sn-glycero-3-phosphoethanolamine => 1-(1-Alkenyl)-sn-glycero-3-phosphoethanolamine. O-1-Alk-1-enyl-2-acyl-sn-glycero-3-phosphoethanolamine + H2O <=> 1-(1-Alkenyl)-sn-glycero-3-phosphoethanolamine + Carboxylate (R07379, EC 3.1.1.4). Catalysed by TAG lipase / steryl ester hydrolase / phospholipase A2 / LPA acyltransferase: PITG_03002, PITG_09954, PITG_19790.
  O-1-Alk-1-enyl-2-acyl-sn-glycero-3-phosphoethanolamine <=> 1-Alkenyl-2-acylglycerol. O-1-Alk-1-enyl-2-acyl-sn-glycero-3-phosphoethanolamine + CMP <=> 1-Alkenyl-2-acylglycerol + CDP-ethanolamine (R07384, EC 2.7.8.1). Catalysed by ethanolaminephosphotransferase: PITG_02842, PITG_12106, PITG_18007.
  O-1-Alk-1-enyl-2-acyl-sn-glycero-3-phosphoethanolamine => 2-Acyl-1-(1-alkenyl)-sn-glycero-3-phosphate. O-1-Alk-1-enyl-2-acyl-sn-glycero-3-phosphoethanolamine + H2O <=> 2-Acyl-1-(1-alkenyl)-sn-glycero-3-phosphate + Ethanolamine (R07385, EC 3.1.4.4). Catalysed by phospholipase D1/2: PITG_00284, PITG_03651; phospholipase D3/4: PITG_18185.
  2-Acetyl-1-alkyl-sn-glycero-3-phosphocholine => 1-Organyl-2-lyso-sn-glycero-3-phosphocholine. 2-Acetyl-1-alkyl-sn-glycero-3-phosphocholine + H2O <=> 1-Organyl-2-lyso-sn-glycero-3-phosphocholine + Acetate (R04452, EC 3.1.1.47). Catalysed by platelet-activating factor acetylhydrolase: PITG_20138.
  1-Organyl-2-lyso-sn-glycero-3-phosphocholine => 2-Acetyl-1-alkyl-sn-glycero-3-phosphocholine. Acetyl-CoA + 1-Organyl-2-lyso-sn-glycero-3-phosphocholine <=> CoA + 2-Acetyl-1-alkyl-sn-glycero-3-phosphocholine (R03437, EC 2.3.1.67). Catalysed by lysophosphatidylcholine acyltransferase / lyso-PAF acetyltransferase: PITG_18374; lysophospholipid acyltransferase: PITG_01330, PITG_01332, PITG_07077.
  1-Organyl-2-lyso-sn-glycero-3-phosphocholine => 1-Radyl-2-acyl-sn-glycero-3-phosphocholine. Acyl-CoA + 1-Organyl-2-lyso-sn-glycero-3-phosphocholine <=> CoA + 1-Radyl-2-acyl-sn-glycero-3-phosphocholine (R03438, EC 2.3.1.23). Catalysed by lysophosphatidylcholine acyltransferase / lyso-PAF acetyltransferase: PITG_18374.
  1-Radyl-2-acyl-sn-glycero-3-phosphocholine => 1-Organyl-2-lyso-sn-glycero-3-phosphocholine. 1-Radyl-2-acyl-sn-glycero-3-phosphocholine + H2O <=> 1-Organyl-2-lyso-sn-glycero-3-phosphocholine + Carboxylate (R07387, EC 3.1.1.4). Catalysed by TAG lipase / steryl ester hydrolase / phospholipase A2 / LPA acyltransferase: PITG_03002, PITG_09954, PITG_19790.
  1-Alkyl-2-acylglycerol => 1-Alkyl-2-acylglycerophosphoethanolamine. CDP-ethanolamine + 1-Alkyl-2-acylglycerol <=> CMP + 1-Alkyl-2-acylglycerophosphoethanolamine (R06364, EC 2.7.8.1). Catalysed by ethanolaminephosphotransferase: PITG_02842, PITG_12106, PITG_18007.
  1-Alkyl-2-acylglycerol => Galactosyl-1-alkyl-2-acylglycerol. 1-Alkyl-2-acylglycerol + UDP-alpha-D-galactose <=> Galactosyl-1-alkyl-2-acylglycerol + UDP (R10804, EC 2.4.1.47). Catalysed by ceramide galactosyltransferase: PITG_05764.
  Acylglycerone phosphate => O-Alkylglycerone phosphate. Acylglycerone phosphate + Long-chain alcohol <=> O-Alkylglycerone phosphate + Long-chain acid anion (R04311, EC 2.5.1.26). Catalysed by alkyldihydroxyacetonephosphate synthase: PITG_04062.

Compounds on the reference map, across all species:
sn-Glycero-3-phosphocholine; Plasmenylcholine; sn-Glycero-3-phosphoethanolamine; 2-Acetyl-1-alkyl-sn-glycero-3-phosphate; 1-Alkyl-sn-glycerol; 1-Alkyl-2-acylglycerol; Acylglycerone phosphate; 1-Alkenyl-2-acylglycerol; O-Alkylglycerone phosphate; 1-Alkyl-2-acetyl-sn-glycerol; 1-Alkyl-sn-glycero-3-phosphate; 1-Organyl-2-lyso-sn-glycero-3-phosphocholine; 1-O-Alkyl-2-acetyl-3-acyl-sn-glycerol; 1-Alkyl-2-acylglycerophosphoethanolamine; 1-(1-Alkenyl)-sn-glycero-3-phosphocholine; 2-Acetyl-1-alkyl-sn-glycero-3-phosphocholine; 1-(1-Alkenyl)-sn-glycero-3-phosphoethanolamine; O-1-Alk-1-enyl-2-acyl-sn-glycero-3-phosphoethanolamine; 1-Radyl-2-acyl-sn-glycero-3-phosphocholine; 2-Acyl-1-alkyl-sn-glycero-3-phosphate; 1-(1-Alkenyl)-sn-glycerol; 1-(1-Alkenyl)-sn-glycero-3-phosphate; 2-Acyl-1-(1-alkenyl)-sn-glycero-3-phosphate; Seminolipid; Galactosyl-1-alkyl-2-acylglycerol

Name of this pathway: Ether lipid metabolism - Phytophthora infestans
KEGG pathway pif00565
Class: Metabolism > Lipid metabolism

Related pathways:
  Glycerophospholipid metabolism
